Phosphatidylglycerol biosynthesis in Aspergillus homomorphus CBS 101889

Class: Phospholipid metabolism. Proteins placed by automatic annotation (unreviewed entries).

Sub-pathway: phosphatidylglycerol from CDP-diacylglycerol
Step 1 of 2: CDP-diacylglycerol--glycerol-3-phosphate 1-phosphatidyltransferase (EC 2.7.8.5). Genes: BO97DRAFT_373258 (A0A395HRC4)
  a CDP-1,2-diacyl-sn-glycerol + sn-glycerol 3-phosphate = a 1,2-diacyl-sn-glycero-3-phospho-(1'-sn-glycero-3'-phosphate) + CMP + H(+) [RHEA:12593]
